EMBL GEMs Gilvimarinus chinensis DSM 19667: Xylan Metabolism
Organism: Gilvimarinus chinensis DSM 19667
4 reactions and 4 genes.
The model file names no subsystems; reactions are grouped by the subsystem or pathway that their identifiers have in BiGG, VMH, KEGG or MetaCyc, so a group may be only a fragment of its pathway.

reaction | equation | compartment | EC | gene rule | PMID
Alpha-glucuronidase, de-branching xylan | H2O + Xylan (4 backbone units, 1 glcur side chain) ⇌ D-Glucuronate + Xylotetraose | cytosol | - | WP_020208652.1 | -
Exo-xylosidase | 3 H2O + Xylotetraose ⇌ 4 D-Xylose | cytosol | - | WP_020209225.1 | -
Xylanase (endo-acting) (extracellular) | H2O + Xylan (12 backbone units, 3 glcur side chain) → Xylan (4 backbone units, 1 glcur side chain) + Xylan (8 backbone units, 2 glcur side chain) | extracellular space | - | WP_020210005.1 or WP_020210020.1 | -
Xylanase (endo-acting) (extracellular) | H2O + Xylan (8 backbone units, 2 glcur side chain) → 2 Xylan (4 backbone units, 1 glcur side chain) | extracellular space | - | WP_020210005.1 or WP_020210020.1 | -

Genes: WP_020208652.1, WP_020210005.1, WP_020210020.1, WP_020209225.1